Tyrosine metabolism in Microbacterium paraoxydans 77MFTsu3 2
Subsystem of AGORA2 Microbacterium paraoxydans 77MFTsu3 2, a genome-scale metabolic model of Microbacterium paraoxydans 77MFTsu3 2, version 2.01. It holds 8 reactions and 15 genes.
Reactions are grouped by the subsystem they have in other AGORA2 strains.

1. 3, 4-Dihydroxyphenylethyleneglycol:NAD+ Oxidoreductase, EC 1.1.1.1
   3,4-Dihydroxymandelaldehyde + H+ + NADH <-> 3,4-Dihydroxyphenylethyleneglycol + NAD+  (cytoplasm)
   Genes: g.29982.CDS.1448 or g.29982.CDS.2204 or g.29982.CDS.2705

2. 4 carboxy 2 hydroxymuconate 6 semialdehyde dehydrogenase, EC 1.1.1.312
   5-Carboxymethyl-2-hydroxymuconate semialdehyde + H2O + NAD+ -> 5-Carboxymethyl-2-hydroxymuconate + 2 H+ + NADH  (cytoplasm)
   Genes: g.29982.CDS.3266

3. 5 carboxymethyl 2 hydroxymuconate delta isomerase, EC 5.3.3.10
   5-Carboxymethyl-2-hydroxymuconate <-> 5-Carboxy-2-oxohept-3-enedioate  (cytoplasm)
   Genes: g.29982.CDS.3145

4. Arogenate dehydrogenase (NAD+), EC 1.3.1.43
   L-Arogenate + NAD+ <-> CO2 + NADH + L-tyrosine  (cytoplasm)
   Genes: 1151126.3.934_22.peg

5. Arogenate dehydrogenase (NADP+), EC 1.3.1.78
   L-Arogenate + NADP+ <-> CO2 + NADPH + L-tyrosine  (cytoplasm)
   Genes: g.29982.CDS.577

6. Tyrosine Transaminase, EC 2.6.1.1, 2.6.1.5, 2.6.1.57, 2.6.1.9
   2-Oxoglutarate + L-tyrosine <-> 3-(4-hydroxyphenyl)pyruvate + L-glutamate  (cytoplasm)
   Genes: 1151126.3.1464_21.peg or 1151126.3.1768_20.peg or 1151126.3.2237_17.peg or 1151126.3.2573_21.peg or 1151126.3.2807_21.peg or 1151126.3.3287_21.peg

7. 2-oxo-hept-3-ene-1,7-dioate hydratase, EC 4.2.1.-
   2-Oxohept-3-ene-1,7-dioate + H2O -> 2,4-Dihydroxyhept-2-enedioate  (cytoplasm)
   Genes: g.29982.CDS.3343

8. 2,4-dihydroxyhept-2-ene-1,7-dioic acid aldolase, EC 4.1.2.52
   2,4-Dihydroxyhept-2-enedioate -> Pyruvate + Succinic semialdehyde  (cytoplasm)
   Genes: g.29982.CDS.3242

Genes: g.29982.CDS.1448, g.29982.CDS.2204, g.29982.CDS.2705, g.29982.CDS.3266, g.29982.CDS.3145, g.29982.CDS.3242, 1151126.3.934_22.peg, g.29982.CDS.577, g.29982.CDS.3343, 1151126.3.1464_21.peg, 1151126.3.1768_20.peg, 1151126.3.2237_17.peg, 1151126.3.2573_21.peg, 1151126.3.2807_21.peg, 1151126.3.3287_21.peg